Galactose metabolism in Candidatus Xianfuyuplasma coldseepsis

Class: Carbohydrate metabolism. Proteins placed by automatic annotation (unreviewed entries).

Member: galactokinase (EC 2.7.1.6). Genes: galK (G4Z02_00880, A0A7L7KQX3)
  alpha-D-galactose + ATP = alpha-D-galactose 1-phosphate + ADP + H(+) [RHEA:13553]
Member: UDP-glucose--hexose-1-phosphate uridylyltransferase (EC 2.7.7.12). Genes: galT (G4Z02_00870, A0A7L7KQ13)
  alpha-D-galactose 1-phosphate + UDP-alpha-D-glucose = alpha-D-glucose 1-phosphate + UDP-alpha-D-galactose [RHEA:13989]
Member: UDP-glucose 4-epimerase (EC 5.1.3.2). Genes: galE (G4Z02_00875, A0A7L7KNT8), galE (G4Z02_01720, A0A7L7KPD2)
  UDP-alpha-D-glucose = UDP-alpha-D-galactose [RHEA:22168]
